A KEGG organism pathway
Organism: Corynebacterium heidelbergense (Prokaryotes > Bacteria > Actinomycetota > Corynebacterium)
The steps and any description are KEGG's general ones. This genome's genes are matched to them by orthology.

## Reaction sequence 1
1. UDP => dUDP. dUDP + Thioredoxin disulfide + H2O <=> Thioredoxin + UDP (R02018, EC 1.17.4.1). Catalysed by ribonucleoside-diphosphate reductase alpha chain: nrdE1 (CHEID_02375), nrdE2 (CHEID_02815); ribonucleoside-diphosphate reductase beta chain: nrdF2 (CHEID_02820).
2. dUDP <=> dUTP. ATP + dUDP <=> ADP + dUTP (R02331, EC 2.7.4.6). Catalysed by nucleoside-diphosphate kinase: ndk (CHEID_03285).
3. dUTP => dUMP. dUTP + H2O <=> dUMP + Diphosphate (R02100, EC 3.6.1.23). Catalysed by dUTP diphosphatase: dut1 (CHEID_02330), dut2 (CHEID_05630).
4. dUMP => dTMP. dUMP + 5,10-Methylenetetrahydrofolate <=> Dihydrofolate + dTMP (R02101, EC 2.1.1.45). Catalysed by thymidylate synthase: thyA (CHEID_02575). Alternatively: 5,10-Methylenetetrahydrofolate + dUMP + NADPH + H+ <=> Tetrahydrofolate + dTMP + NADP+ (R06613, EC 2.1.1.148). Catalysed by thymidylate synthase (FAD): thyX1 (CHEID_02355), thyX2 (CHEID_05860).
5. dTMP => dTDP. ATP + dTMP <=> ADP + dTDP (R02094, EC 2.7.4.9). Catalysed by dTMP kinase: tmk (CHEID_08285).
6. dTDP <=> dTTP. ATP + dTDP <=> ADP + dTTP (R02093, EC 2.7.4.6). Catalysed by nucleoside-diphosphate kinase: ndk.

## Reaction sequence 2
1. UMP <=> UDP. ATP + UMP <=> ADP + UDP (R00158, EC 2.7.4.22). Catalysed by uridylate kinase: pyrH (CHEID_06105).
2. UDP <=> UTP. ATP + UDP <=> ADP + UTP (R00156, EC 2.7.4.6). Catalysed by nucleoside-diphosphate kinase: ndk.
3. UTP => CTP. ATP + UTP + Ammonia <=> ADP + Orthophosphate + CTP (R00571, EC 6.3.4.2). Catalysed by CTP synthase: pyrG (CHEID_04610). Alternatively: ATP + UTP + L-Glutamine + H2O <=> ADP + Orthophosphate + CTP + L-Glutamate (R00573, EC 6.3.4.2). Catalysed by CTP synthase: pyrG.
4. CTP <=> CDP. ATP + CDP <=> ADP + CTP (R00570, EC 2.7.4.6). Catalysed by nucleoside-diphosphate kinase: ndk.

## Reaction sequence 3
1. ADP => dADP. dADP + Thioredoxin disulfide + H2O <=> Thioredoxin + ADP (R02017, EC 1.17.4.1). Catalysed by ribonucleoside-diphosphate reductase alpha chain: nrdE1, nrdE2; ribonucleoside-diphosphate reductase beta chain: nrdF2.
2. dADP => dATP. ATP + dADP <=> ADP + dATP (R01137, EC 2.7.4.6). Catalysed by nucleoside-diphosphate kinase: ndk.
3. New starting compound: GDP => dGDP. dGDP + Thioredoxin disulfide + H2O <=> GDP + Thioredoxin (R02019, EC 1.17.4.1). Catalysed by ribonucleoside-diphosphate reductase alpha chain: nrdE1, nrdE2; ribonucleoside-diphosphate reductase beta chain: nrdF2.
4. dGDP => dGTP. ATP + dGDP <=> ADP + dGTP (R01857, EC 2.7.4.6). Catalysed by nucleoside-diphosphate kinase: ndk.
5. New starting compound: CDP => dCDP. dCDP + Thioredoxin disulfide + H2O <=> Thioredoxin + CDP (R02024, EC 1.17.4.1). Catalysed by ribonucleoside-diphosphate reductase alpha chain: nrdE1, nrdE2; ribonucleoside-diphosphate reductase beta chain: nrdF2.
6. dCDP <=> dCTP. ATP + dCDP <=> ADP + dCTP (R02326, EC 2.7.4.6). Catalysed by nucleoside-diphosphate kinase: ndk.
7. New starting compound: UDP => dUDP. Reaction R02018 (nrdE1, nrdE2, nrdF2), as in step 1 of reaction sequence 1.
8. dUDP <=> dUTP. Reaction R02331 (ndk), as in step 2 of reaction sequence 1.

## Reaction sequence 4
1. L-Glutamine => Carbamoyl phosphate. 2 ATP + L-Glutamine + HCO3- + H2O <=> 2 ADP + Orthophosphate + L-Glutamate + Carbamoyl phosphate (R00575, EC 6.3.5.5). Catalysed by carbamoyl-phosphate synthase large subunit: carB (CHEID_05295); carbamoyl-phosphate synthase small subunit: carA2 (CHEID_05300).
2. Carbamoyl phosphate => N-Carbamoyl-L-aspartate. Carbamoyl phosphate + L-Aspartate <=> Orthophosphate + N-Carbamoyl-L-aspartate (R01397, EC 2.1.3.2). Catalysed by aspartate carbamoyltransferase catalytic subunit: pyrB (CHEID_05310).
3. N-Carbamoyl-L-aspartate <=> (S)-Dihydroorotate. (S)-Dihydroorotate + H2O <=> N-Carbamoyl-L-aspartate (R01993, EC 3.5.2.3). Catalysed by dihydroorotase: pyrC (CHEID_05305).
4. (S)-Dihydroorotate <=> Orotate. (S)-Dihydroorotate + Quinone <=> Orotate + Hydroquinone (R01868, EC 1.3.5.2). Catalysed by dihydroorotate dehydrogenase: pyrD (CHEID_04980).
5. Orotate + 5-Phospho-alpha-D-ribose 1-diphosphate <=> Orotidine 5'-phosphate. Orotidine 5'-phosphate + Diphosphate <=> Orotate + 5-Phospho-alpha-D-ribose 1-diphosphate (R01870, EC 2.4.2.10). Catalysed by orotate phosphoribosyltransferase: pyrE (CHEID_01110).
6. Orotidine 5'-phosphate => UMP. Orotidine 5'-phosphate <=> UMP + CO2 (R00965, EC 4.1.1.23). Catalysed by orotidine-5'-phosphate decarboxylase: CHEID_05290.

## Further reactions
* Uracil => UMP. UMP + Diphosphate <=> Uracil + 5-Phospho-alpha-D-ribose 1-diphosphate (R00966, EC 2.4.2.9). Catalysed by uracil phosphoribosyltransferase: upp (CHEID_08530); pyrimidine operon attenuation protein / uracil phosphoribosyltransferase: pyrR (CHEID_05315).
* Uridine => Uracil. Uridine + H2O <=> Uracil + D-Ribose (R01080, EC 3.2.2.3). Catalysed by inosine/uridine nucleosidase: rihA2 (CHEID_10390).
* dUMP => dUDP. ATP + dUMP <=> ADP + dUDP (R02098, EC 2.7.4.9). Catalysed by dTMP kinase: tmk.
* Deoxyuridine <=> Uracil. Deoxyuridine + Orthophosphate <=> Uracil + 2-Deoxy-D-ribose 1-phosphate (R02484, EC 2.4.2.4). Catalysed by thymidine phosphorylase: pdp (CHEID_08960).
* Thymidine <=> Thymine + 2-Deoxy-D-ribose 1-phosphate. Thymidine + Orthophosphate <=> Thymine + 2-Deoxy-D-ribose 1-phosphate (R01570, EC 2.4.2.4). Catalysed by thymidine phosphorylase: pdp.
* dTTP => dTMP. dTTP + H2O <=> dTMP + Diphosphate (R11323, EC 3.6.1.-). Catalysed by nucleoside triphosphate pyrophosphatase: maf (CHEID_08485).
* UTP => UMP. UTP + H2O <=> UMP + Diphosphate (R00662, EC 3.6.1.-). Catalysed by nucleoside triphosphate pyrophosphatase: maf.
* CTP => CMP. CTP + H2O <=> CMP + Diphosphate (R00515, EC 3.6.1.-). Catalysed by nucleoside triphosphate pyrophosphatase: maf.
* 2'-Deoxy-5-hydroxymethylcytidine-5'-diphosphate => 2'-Deoxy-5-hydroxymethylcytidine-5'-triphosphate. 2'-Deoxy-5-hydroxymethylcytidine-5'-diphosphate + ATP <=> 2'-Deoxy-5-hydroxymethylcytidine-5'-triphosphate + ADP (R00139, EC 2.7.4.6). Catalysed by nucleoside-diphosphate kinase: ndk.
* Deoxycytidine => Deoxyuridine. Deoxycytidine + H2O <=> Deoxyuridine + Ammonia (R02485, EC 3.5.4.5). Catalysed by cytidine deaminase: cdd (CHEID_08965).
* Cytidine => Uridine. Cytidine + H2O <=> Uridine + Ammonia (R01878, EC 3.5.4.5). Catalysed by cytidine deaminase: cdd.

This pathway is Pyrimidine metabolism - Corynebacterium heidelbergense.
KEGG pathway chei00240
Class: Metabolism > Nucleotide metabolism

## Modules complete in this genome
* Pyrimidine ribonucleotide biosynthesis, UMP => UDP/UTP,CDP/CTP (M00052)
* Deoxyribonucleotide biosynthesis, ADP/GDP/CDP/UDP => dATP/dGTP/dCTP/dUTP (M00053)
* Pyrimidine deoxyribonucleotide biosynthesis, UDP => dTTP (M00938)
